Sncaip
Organism: Mus musculus (translated from human by orthology)
Identifier: Q99ME3
Protein name: Synphilin-1

Regulation collected from pathway and interaction resources:
- Phosphorylation at Ser555 by Gsk3b [SIGNOR; PMID 16174773]